# Biotin metabolism - Dendrobates tinctorius (dyeing poison frog)
KEGG pathway dtc00780
Organism: Dendrobates tinctorius (dyeing poison frog) (Eukaryotes > Animals > Amphibians > Anura)
Derived from the reference map by orthology, which does not show that the pathway is active here.
Class: Metabolism > Metabolism of cofactors and vitamins

Reactions:
* Malonyl-[acp] methyl ester => 3-Ketoglutaryl-[acp] methyl ester. Malonyl-[acp] methyl ester + Malonyl-[acyl-carrier protein] <=> 3-Ketoglutaryl-[acp] methyl ester + CO2 + Acyl-carrier protein (R10115, EC 2.3.1.179). Catalysed by 3-oxoacyl-[acyl-carrier-protein] synthase II: OXSM (141084034).
* Glutaryl-[acp] methyl ester => 3-Ketopimeloyl-[acp] methyl ester. Glutaryl-[acp] methyl ester + Malonyl-[acyl-carrier protein] <=> 3-Ketopimeloyl-[acp] methyl ester + CO2 + Acyl-carrier protein (R10119, EC 2.3.1.179). Catalysed by 3-oxoacyl-[acyl-carrier-protein] synthase II: OXSM.
* Biotin => Biotinyl-5'-AMP. ATP + Biotin <=> Diphosphate + Biotinyl-5'-AMP (R01074, EC 6.3.4.10, 6.3.4.11, 6.3.4.15, 6.3.4.9). Catalysed by biotin---protein ligase: HLCS (141097463).
* Biotinyl-5'-AMP => Holo-[carboxylase]. Biotinyl-5'-AMP + Apo-[carboxylase] <=> AMP + Holo-[carboxylase] (R05145, EC 6.3.4.10, 6.3.4.11, 6.3.4.15, 6.3.4.9). Catalysed by biotin---protein ligase: HLCS.
* Biocytin => L-Lysine + Biotin. Biocytin + H2O <=> Biotin + L-Lysine (R01077, EC 3.5.1.12). Catalysed by biotinidase: BTD (141053689).
